Organism: Ustilaginoidea virens. Proteins placed by automatic annotation (unreviewed entries).

Sub-pathway: L-kynurenine from L-tryptophan
Step 2 of 2: arylformamidase (EC 3.5.1.9). Genes: UV8b_05337 (A0A063C5G9)
  N-formyl-L-kynurenine + H2O = L-kynurenine + formate + H(+) [RHEA:13009]

Pathway: L-tryptophan degradation via kynurenine pathway (amino-acid degradation) in Ustilaginoidea virens.
